Adenosylcobalamin biosynthesis in Bacillus mesophilum

Class: Cofactor biosynthesis. Proteins placed by automatic annotation (unreviewed entries).

Sub-pathway: adenosylcobalamin from cob(II)yrinate a,c-diamide
Step 2 of 7: corrinoid adenosyltransferase (EC 2.5.1.17). Genes: F7732_18220 (A0A7V7RIY0)
  2 cob(II)alamin + reduced [electron-transfer flavoprotein] + 2 ATP = 2 adenosylcob(III)alamin + 2 triphosphate + oxidized [electron-transfer flavoprotein] + 3 H(+) [RHEA:28671]
  2 cob(II)yrinate a,c diamide + reduced [electron-transfer flavoprotein] + 2 ATP = 2 adenosylcob(III)yrinate a,c-diamide + 2 triphosphate + oxidized [electron-transfer flavoprotein] + 3 H(+) [RHEA:11528]
